Isomerases: racemases and epimerases (EC 5.1) in the metabolic network rhea_ENTFA of Enterococcus faecalis (strain ATCC 700802 / V583)

- glutamate racemase: D-glutamate <=> L-glutamate [generic compartment 1]. Genes: EF_1121. EC 5.1.1.3
- L-rhamnose mutarotase: alpha-L-rhamnose <=> beta-L-rhamnose [generic compartment 1]. Genes: EF_0436. EC 5.1.3.32
- N-acylglucosamine-6-phosphate 2-epimerase: an N-acyl-D-mannosamine 6-phosphate <=> an N-acyl-D-glucosamine 6-phosphate [generic compartment 1]. Genes: EF_0540. EC 5.1.3.9
- diaminopimelate epimerase: meso-2,6-diaminopimelate <=> (2S,6S)-2,6-diaminopimelate [generic compartment 1]. Genes: EF_0464. EC 5.1.1.7
